Lysine metabolism in Xanthomonas fragariae
Subsystem of EMBL GEMs Xanthomonas fragariae, a genome-scale metabolic model of Xanthomonas fragariae. It holds 16 reactions and 7 genes.
The model file names no subsystems; reactions are grouped by the subsystem or pathway that their identifiers have in BiGG, VMH, KEGG or MetaCyc, so a group may be only a fragment of its pathway.

reaction | equation | compartment | EC | gene rule | PMID
Lysine oxygenase | L-Lysine + O2 -> CO2 + H+ + H2O + 5-Aminopentanamide | cytosol | 1.13.12.2 | - | -
APENTAMAH | H2O + 5-Aminopentanamide -> 5-Aminopentanoate + Ammonia | cytosol | 3.5.1.30 | PD885_RS09410 [WP_002808057_1] | -
5-aminopentanoate:2-oxoglutarate aminotransferase | 2-Oxoglutarate + 5-Aminopentanoate <-> L-Glutamate + 5-Oxopentanoate | cytosol | 2.6.1.48 | - | -
2 aminoadipate transaminase | L-Glutamate + 2 Oxoadipate <-> 2-Oxoglutarate + L 2 Aminoadipate | cytosol | 2.6.1.39 | - | -
D Lysine2 oxoglutarate aminotransferase | 2-Oxoglutarate + D-Lysine <-> D-Glutamate + 6-Amino-2-oxohexanoate | cytosol | - | - | -
PPD2CSPp spontaneous cyclization reaction | 6-Amino-2-oxohexanoate <-> H2O + Delta1-Piperideine-2-carboxylate | cytosol | - | - | -
L PipecolateNADP 2 oxidoreductase | H+ + Nicotinamide adenine dinucleotide phosphate - reduced + Delta1-Piperideine-2-carboxylate -> Nicotinamide adenine dinucleotide phosphate + L-Pipecolate | cytosol | 1.5.1.21 | - | -
L Pipecolateoxygen 1 6 oxidoreductase | O2 + L-Pipecolate -> H+ + Hydrogen peroxide + 2,3,4,5-Tetrahydropyridine-2-carboxylate | cytosol | 1.5.3.7 | - | -
AAPSAS | H+ + H2O + 2,3,4,5-Tetrahydropyridine-2-carboxylate <-> L 2 Aminoadipate 6 semialdehyde | cytosol | 1.2.1.31, 1.4.1.18 | - | -
L-aminoadipate-semialdehyde dehydrogenase (NADH) | H2O + Nicotinamide adenine dinucleotide + L 2 Aminoadipate 6 semialdehyde -> 2 H+ + Nicotinamide adenine dinucleotide - reduced + L 2 Aminoadipate | cytosol | 1.2.1.31 | amaB [WP_002813670_1] | -
Glutarate-semialdehyde:NAD+ oxidoreductase | H2O + Nicotinamide adenine dinucleotide + 5-Oxopentanoate -> 2 H+ + Nicotinamide adenine dinucleotide - reduced + Glutarate | cytosol | 1.2.1.20 | WP_002810090.1 or PD885_RS07515 [WP_002810360_1] | -
Glutaryl-CoA synthetase | ATP + Coenzyme A + Glutarate -> ADP + Phosphate + Glutaryl-CoA | cytosol | 6.2.1.6 | sucD [WP_002812253_1] | -
Glutaryl-CoA dehydrogenase (citosol) | Flavin adenine dinucleotide oxidized + H+ + Glutaryl-CoA -> Crotonoyl-CoA + CO2 + Flavin adenine dinucleotide reduced | cytosol | 1.3.99.7 | - | -
Lysine racemase | L-Lysine <-> D-Lysine | cytosol | 5.1.1.9 | - | -
2 Oxoadipatelipoamde 2 oxidoreductase decarboxylating and acceptor succinylating | H+ + 2 Oxoadipate + Lipoamide -> CO2 + S-Glutaryldihydrolipoamide | cytosol | 1.2.4.2 | sucB [WP_002804380_1] | -
Glutaryl CoAdihydrolipoamide S succinyltransferase | Coenzyme A + S-Glutaryldihydrolipoamide -> Dihydrolipoamide + Glutaryl-CoA | cytosol | 2.3.1.61 | PD885_RS08555 [WP_002804381_1] | -

Genes: amaB, PD885_RS09410, sucD, PD885_RS08555, sucB, WP_002810090.1, PD885_RS07515